Ubiquinone biosynthesis in Dichelobacter nodosus VCS1703A

Genome GCF_000015345.1 (Gammaproteobacteria); 4 of 9 orthologous groups present.

- UbiA, 4-hydroxybenzoate polyprenyltransferase (COG0382; EC 2.5.1.39): DNO_RS01925 (WP_012030738.1, 287 aa)
- UbiH, 2-polyprenyl-6-methoxyphenol hydroxylase (COG0654; EC 1.14.13.240): DNO_RS04985 (WP_012031324.1, 394 aa)
- AarF, Probable protein kinase of UbiI (COG0661): DNO_RS02135 (WP_012030779.1, 526 aa)
- UbiG, 2-polyprenyl-6-hydroxyphenol methylase (COG2227; EC 2.1.1.222): DNO_RS02620 (WP_012030872.1, 231 aa), DNO_RS03225 (WP_012030994.1, 268 aa)
Not found in this genome: UbiC (COG3161), UbiD (COG0043), UbiX (COG0163), COQ7 (COG2941), COQ4 (COG5031)
